# Lipid metabolism > fatty acid biosynthesis > fatty acid desaturation > electron supply > cytochrome electron shuttle hemoprotein (Cyt-b5)

Organism: Olea europaea
Source: MapMan bin assignment (PLAZA 5.0)

Genes assigned to this bin (8):
- Oeu001470.1
- Oeu004066.1
- Oeu007869.1
- Oeu022251.1
- Oeu031532.1
- Oeu037039.1
- Oeu043136.1
- Oeu051537.1

Identifier: 5.1.7.1.2
Parent bin: Lipid metabolism > fatty acid biosynthesis > fatty acid desaturation > electron supply
